IMP biosynthesis via de novo pathway in Torulaspora delbrueckii

Class: Purine metabolism. Proteins placed by automatic annotation (unreviewed entries).

Sub-pathway: IMP from 5-formamido-1-(5-phospho-D-ribosyl)imidazole-4-carboxamide
Step 1 of 1: IMP cyclohydrolase (EC 3.5.4.10); phosphoribosylaminoimidazolecarboxamide formyltransferase (EC 2.1.2.3). Genes: TDEL0A01920 (TDEL_0A01920, G8ZLN0)
  IMP + H2O = 5-formamido-1-(5-phospho-D-ribosyl)imidazole-4-carboxamide [RHEA:18445]
  (6R)-10-formyltetrahydrofolate + 5-amino-1-(5-phospho-beta-D-ribosyl)imidazole-4-carboxamide = 5-formamido-1-(5-phospho-D-ribosyl)imidazole-4-carboxamide + (6S)-5,6,7,8-tetrahydrofolate [RHEA:22192]

Sub-pathway: N(1)-(5-phospho-D-ribosyl)glycinamide from 5-phospho-alpha-D-ribose 1-diphosphate
Step 1 of 2: amidophosphoribosyltransferase (EC 2.4.2.14). Genes: TDEL0G00440 (TDEL_0G00440, G8ZYD6)
  5-phospho-beta-D-ribosylamine + L-glutamate + diphosphate = 5-phospho-alpha-D-ribose 1-diphosphate + L-glutamine + H2O [RHEA:14905]

Sub-pathway: N(2)-formyl-N(1)-(5-phospho-D-ribosyl)glycinamide from N(1)-(5-phospho-D-ribosyl)glycinamide (10-formyl THF route)
Step 1 of 1: phosphoribosylglycinamide formyltransferase 1 (EC 2.1.2.2). Genes: TDEL0A03720 (TDEL_0A03720, G8ZM60)
  N(1)-(5-phospho-beta-D-ribosyl)glycinamide + (6R)-10-formyltetrahydrofolate = N(2)-formyl-N(1)-(5-phospho-beta-D-ribosyl)glycinamide + (6S)-5,6,7,8-tetrahydrofolate + H(+) [RHEA:15053]

Sub-pathway: 5-amino-1-(5-phospho-D-ribosyl)imidazole from N(2)-formyl-N(1)-(5-phospho-D-ribosyl)glycinamide
Step 1 of 2: phosphoribosylformylglycinamidine synthase (EC 6.3.5.3). Genes: TDEL0E01670 (TDEL_0E01670, G8ZUW6)
  N(2)-formyl-N(1)-(5-phospho-beta-D-ribosyl)glycinamide + L-glutamine + ATP + H2O = 2-formamido-N(1)-(5-O-phospho-beta-D-ribosyl)acetamidine + L-glutamate + ADP + phosphate + H(+) [RHEA:17129]
Step 2 of 2: phosphoribosylformylglycinamidine cyclo-ligase (EC 6.3.3.1); phosphoribosylamine--glycine ligase (EC 6.3.4.13). Genes: TDEL0D06250 (TDEL_0D06250, G8ZUB5)
  2-formamido-N(1)-(5-O-phospho-beta-D-ribosyl)acetamidine + ATP = 5-amino-1-(5-phospho-beta-D-ribosyl)imidazole + ADP + phosphate + H(+) [RHEA:23032]
  5-phospho-beta-D-ribosylamine + glycine + ATP = N(1)-(5-phospho-beta-D-ribosyl)glycinamide + ADP + phosphate + H(+) [RHEA:17453]

Sub-pathway: 5-amino-1-(5-phospho-D-ribosyl)imidazole-4-carboxylate from 5-amino-1-(5-phospho-D-ribosyl)imidazole (carboxylase route)
Step 1 of 1: phosphoribosylaminoimidazole carboxylase (EC 4.1.1.21). Genes: TDEL0D02460 (TDEL_0D02460, G8ZT86)
  5-amino-1-(5-phospho-D-ribosyl)imidazole-4-carboxylate + H(+) = 5-amino-1-(5-phospho-beta-D-ribosyl)imidazole + CO2 [RHEA:10792]

Sub-pathway: 5-amino-1-(5-phospho-D-ribosyl)imidazole-4-carboxamide from 5-amino-1-(5-phospho-D-ribosyl)imidazole-4-carboxylate
Step 2 of 2: adenylosuccinate lyase (EC 4.3.2.2). Genes: TDEL0E01760 (TDEL_0E01760, G8ZUX5)
  N(6)-(1,2-dicarboxyethyl)-AMP = fumarate + AMP [RHEA:16853]
  (2S)-2-[5-amino-1-(5-phospho-beta-D-ribosyl)imidazole-4-carboxamido]succinate = 5-amino-1-(5-phospho-beta-D-ribosyl)imidazole-4-carboxamide + fumarate [RHEA:23920]

Not placed at a step:
Other members. Genes: TDEL0D04440 (TDEL_0D04440, G8ZTT4)
